Upstream protein: ETS2
Organism: Homo sapiens
Modification: phosphorylation
Evidence: text mining, prediction, high-throughput screens or automatic expansion of pathway diagrams; not curated as such by hand; the effect may be indirect
Protein name: Protein C-ets-2

Proteins and sites reported downstream:
H2AX: Ser140 [REACH, Sparser; PMID 22247964]